A KEGG organism pathway
Organism: Dyella jiangningensis (Prokaryotes > Bacteria > other Gammaproteobacteria > Dyella)
Derived from the reference map by orthology, which does not show that the pathway is active here.

Reaction sequence 1
1) Phosphoenolpyruvate + D-Erythrose 4-phosphate => 2-Dehydro-3-deoxy-D-arabino-heptonate 7-phosphate. Phosphoenolpyruvate + D-Erythrose 4-phosphate + H2O <=> 2-Dehydro-3-deoxy-D-arabino-heptonate 7-phosphate + Orthophosphate (R01826, EC 2.5.1.54). Catalysed by 3-deoxy-7-phosphoheptulonate synthase: CH75_03770, CH75_14360.
2) 2-Dehydro-3-deoxy-D-arabino-heptonate 7-phosphate => 3-Dehydroquinate. 2-Dehydro-3-deoxy-D-arabino-heptonate 7-phosphate <=> 3-Dehydroquinate + Orthophosphate (R03083, EC 4.2.3.4). Catalysed by 3-dehydroquinate synthase: CH75_02045.
3) 3-Dehydroquinate <=> 3-Dehydroshikimate. 3-Dehydroquinate <=> 3-Dehydroshikimate + H2O (R03084, EC 4.2.1.10). Catalysed by 3-dehydroquinate dehydratase II: CH75_22330.
4) 3-Dehydroshikimate <=> Shikimate. Shikimate + NADP+ <=> 3-Dehydroshikimate + NADPH + H+ (R02413, EC 1.1.1.25). Catalysed by shikimate dehydrogenase: CH75_20205.
5) Shikimate => Shikimate 3-phosphate. ATP + Shikimate <=> ADP + Shikimate 3-phosphate (R02412, EC 2.7.1.71). Catalysed by shikimate kinase: aroK (CH75_02050).
6) Shikimate 3-phosphate <=> 5-O-(1-Carboxyvinyl)-3-phosphoshikimate. Phosphoenolpyruvate + Shikimate 3-phosphate <=> Orthophosphate + 5-O-(1-Carboxyvinyl)-3-phosphoshikimate (R03460, EC 2.5.1.19). Catalysed by 3-phosphoshikimate 1-carboxyvinyltransferase: CH75_07300.
7) 5-O-(1-Carboxyvinyl)-3-phosphoshikimate => Chorismate. 5-O-(1-Carboxyvinyl)-3-phosphoshikimate <=> Chorismate + Orthophosphate (R01714, EC 4.2.3.5). Catalysed by chorismate synthase: CH75_11930.

Reaction sequence 2
1) Chorismate => Anthranilate. Chorismate + Ammonia <=> Anthranilate + Pyruvate + H2O (R00985, EC 4.1.3.27). Catalysed by anthranilate synthase component I: CH75_22800; anthranilate synthase component II: CH75_22900. Alternatively: Chorismate + L-Glutamine <=> Anthranilate + Pyruvate + L-Glutamate (R00986, EC 4.1.3.27). Catalysed by anthranilate synthase component I: CH75_22800; anthranilate synthase component II: CH75_22900.
2) Anthranilate <=> N-(5-Phospho-D-ribosyl)anthranilate. N-(5-Phospho-D-ribosyl)anthranilate + Diphosphate <=> Anthranilate + 5-Phospho-alpha-D-ribose 1-diphosphate (R01073, EC 2.4.2.18). Catalysed by anthranilate phosphoribosyltransferase: trpD (CH75_22905).
3) N-(5-Phospho-D-ribosyl)anthranilate <=> 1-(2-Carboxyphenylamino)-1-deoxy-D-ribulose 5-phosphate (R03509, EC 5.3.1.24). Catalysed by phosphoribosylanthranilate isomerase: CH75_11900.
4) 1-(2-Carboxyphenylamino)-1-deoxy-D-ribulose 5-phosphate <=> Indoleglycerol phosphate. 1-(2-Carboxyphenylamino)-1-deoxy-D-ribulose 5-phosphate <=> Indoleglycerol phosphate + CO2 + H2O (R03508, EC 4.1.1.48). Catalysed by indole-3-glycerol phosphate synthase: trpC (CH75_22910).
5) Indoleglycerol phosphate <=> L-Tryptophan. L-Serine + Indoleglycerol phosphate <=> L-Tryptophan + D-Glyceraldehyde 3-phosphate + H2O (R02722, EC 4.2.1.20). Catalysed by tryptophan synthase alpha chain: CH75_11870; tryptophan synthase beta chain: CH75_11875.

Reaction sequence 3
1) Chorismate <=> Prephenate (R01715, EC 5.4.99.5). Catalysed by chorismate mutase / prephenate dehydratase: CH75_07295.
2) Prephenate => Phenylpyruvate. Prephenate <=> Phenylpyruvate + H2O + CO2 (R01373, EC 4.2.1.51). Catalysed by chorismate mutase / prephenate dehydratase: CH75_07295.
3) Phenylpyruvate <=> L-Phenylalanine. L-Phenylalanine + 2-Oxoglutarate <=> Phenylpyruvate + L-Glutamate (R00694, EC 2.6.1.1, 2.6.1.57, 2.6.1.9). Catalysed by aspartate aminotransferase: CH75_12485; histidinol-phosphate aminotransferase: CH75_11430; aromatic-amino-acid transaminase: CH75_19045.

Further reactions
  3-(4-Hydroxyphenyl)pyruvate <=> L-Tyrosine. L-Tyrosine + 2-Oxoglutarate <=> 3-(4-Hydroxyphenyl)pyruvate + L-Glutamate (R00734, EC 2.6.1.1, 2.6.1.57, 2.6.1.9). Catalysed by aspartate aminotransferase: CH75_12485; histidinol-phosphate aminotransferase: CH75_11430; aromatic-amino-acid transaminase: CH75_19045.
  Prephenate => L-Arogenate. Oxaloacetate + L-Arogenate <=> L-Aspartate + Prephenate (R01731, EC 2.6.1.57). Catalysed by aromatic-amino-acid transaminase: CH75_19045.
  L-Arogenate => L-Phenylalanine. L-Arogenate <=> L-Phenylalanine + H2O + CO2 (R00691, EC 4.2.1.51). Catalysed by chorismate mutase / prephenate dehydratase: CH75_07295.
  Chorismate => 3-Hydroxybenzoate. Chorismate <=> 3-Hydroxybenzoate + Pyruvate (R10597, EC 4.1.3.45). Catalysed by chorismate lyase / 3-hydroxybenzoate synthase: CH75_19260.
  Indoleglycerol phosphate <=> Indole. Indoleglycerol phosphate <=> Indole + D-Glyceraldehyde 3-phosphate (R02340, EC 4.2.1.20). Catalysed by tryptophan synthase alpha chain: CH75_11870; tryptophan synthase beta chain: CH75_11875.
  Indole => L-Tryptophan. L-Serine + Indole <=> L-Tryptophan + H2O (R00674, EC 4.2.1.20). Catalysed by tryptophan synthase alpha chain: CH75_11870; tryptophan synthase beta chain: CH75_11875.
  L-Phenylalanine => L-Tyrosine. Tetrahydrobiopterin + L-Phenylalanine + Oxygen <=> Dihydrobiopterin + L-Tyrosine + H2O (R01795, EC 1.14.16.1). Catalysed by phenylalanine-4-hydroxylase: CH75_20500.

Name of this pathway: Phenylalanine, tyrosine and tryptophan biosynthesis - Dyella jiangningensis
KEGG pathway dji00400
Class: Metabolism > Amino acid metabolism

Modules complete in this genome
  Shikimate pathway, phosphoenolpyruvate + erythrose-4P => chorismate (M00022)
  Tryptophan biosynthesis, chorismate => tryptophan (M00023)
  Phenylalanine biosynthesis, chorismate => phenylpyruvate => phenylalanine (M00024)
